Murein Recycling in Devosia chinhatensis IPL18
Subsystem of EMBL GEMs Devosia chinhatensis IPL18, a genome-scale metabolic model of Devosia chinhatensis IPL18. It holds 15 reactions and 18 genes.
The model file names no subsystems; reactions are grouped by the subsystem or pathway that their identifiers have in BiGG, VMH, KEGG or MetaCyc, so a group may be only a fragment of its pathway.

1. Murein L,D-endopeptidase (murein3px3p) (periplasm) (MLDEP1pp)
   H2O + Two disacharide linked murein units, tripeptide crosslinked tripeptide (A2pm->A2pm) (middle of chain) => Two linked disacharide tripeptide murein units (uncrosslinked, middle of chain)  (periplasm)
   Genes: WP_046104906.1 or WP_046105634.1 or WP_052715705.1 or WP_052715711.1 or WP_052715790.1

2. Murein lytic transglycosylase (murein3p3p) (periplasm) (MLTGY3pp)
   Two linked disacharide tripeptide murein units (uncrosslinked, middle of chain) => 2 N-Acetyl-D-glucosamine(anhydrous)N-Acetylmuramyl-tripeptide  (periplasm)
   Genes: WP_046105593.1 or WP_084620598.1

3. N-Acetyl-D-glucosamine(anhydrous)N-Acetylmuramyl-tripeptide amidase (periplasm) (AGM3PApp)
   N-Acetyl-D-glucosamine(anhydrous)N-Acetylmuramyl-tripeptide + H2O => L-alanine-D-glutamate-meso-2,6-diaminoheptanedioate + N-Acetyl-D-glucosamine(anhydrous)N-Acetylmuramic acid  (periplasm)
   Genes: WP_084620084.1

4. Tripeptide (LalaDgluMdap) transport via ABC system (periplasm) (3PEPTabcpp)
   ATP [cytosol] + H2O [cytosol] + L-alanine-D-glutamate-meso-2,6-diaminoheptanedioate [periplasm] => L-alanine-D-glutamate-meso-2,6-diaminoheptanedioate [cytosol] + ADP [cytosol] + H+ [cytosol] + Phosphate [cytosol]
   Genes: WP_046105533.1 and WP_046105534.1 and WP_046105535.1 and WP_046105536.1 and WP_046105537.1

5. UDP-N-acetylmuramate:L-alanyl-gamma-D-glutamyl-meso-diaminopimelate ligase (UM3PL)
   L-alanine-D-glutamate-meso-2,6-diaminoheptanedioate + ATP + UDP-N-acetylmuramate => ADP + H+ + Phosphate + UDP-N-acetylmuramoyl-L-alanyl-D-gamma-glutamyl-meso-2,6-diaminopimelate  (cytosol)

6. GlcNAc-anhMurNAc transport in via proton symport (periplasm) (AGMt2pp)
   N-Acetyl-D-glucosamine(anhydrous)N-Acetylmuramic acid [periplasm] + H+ [periplasm] => N-Acetyl-D-glucosamine(anhydrous)N-Acetylmuramic acid [cytosol] + H+ [cytosol]

7. N-Acetyl-D-glucosamine(anhydrous)N-Acetylmuramyl beta -1,4-N-acetylglucosaminidase (AGMH)
   N-Acetyl-D-glucosamine(anhydrous)N-Acetylmuramic acid + H2O => N-Acetyl-D-glucosamine + 1,6-anhydrous-N-Acetylmuramate  (cytosol)
   Genes: WP_046103332.1 or WP_052715778.1

8. N-acetylglucosamine kinase (ACGAMK), EC 2.7.1.59
   N-Acetyl-D-glucosamine + ATP => N-Acetyl-D-glucosamine 6-phosphate + ADP + H+  (cytosol)
   Genes: WP_046106149.1

9. 1,6-anhydrous-N-Acetylmuramate kinase (ANHMK)
   1,6-anhydrous-N-Acetylmuramate + ATP + H2O => N-acetylmuramate 6-phosphate + ADP + H+  (cytosol)
   Genes: WP_046103338.1

10. Murein L,D-endopeptidase (murein5px3p) (periplasm) (MLDEP2pp)
   H2O + Two disacharide linked murein units, pentapeptide corsslinked tripeptide (A2pm->A2pm) (middle of chain) => Two linked disacharide pentapeptide and tripeptide murein units (uncrosslinked, middle of chain)  (periplasm)
   Genes: WP_046104906.1 or WP_046105634.1 or WP_052715705.1 or WP_052715711.1 or WP_052715790.1

11. Murein lytic transglycosylase (murein4p4p) (periplasm) (MLTGY1pp)
   Two linked disacharide tetrapeptide murein units (uncrosslinked, middle of chain) => 2 N-Acetyl-D-glucosamine(anhydrous)N-Acetylmuramyl-tetrapeptide  (periplasm)
   Genes: WP_046105593.1 or WP_084620598.1

12. N-Acetyl-D-glucosamine(anhydrous)N-Acetylmuramyl-tetrapeptide amidase (periplasm) (AGM4PApp)
   N-Acetyl-D-glucosamine(anhydrous)N-Acetylmuramyl-tetrapeptide + H2O => L-alanine-D-glutamate-meso-2,6-diaminoheptanedioate-D-alanine + N-Acetyl-D-glucosamine(anhydrous)N-Acetylmuramic acid  (periplasm)
   Genes: WP_084620084.1

13. Tetrapeptide (LalaDgluMdapDala) transport via ABC system (periplasm) (4PEPTabcpp)
   ATP [cytosol] + H2O [cytosol] + L-alanine-D-glutamate-meso-2,6-diaminoheptanedioate-D-alanine [periplasm] => L-alanine-D-glutamate-meso-2,6-diaminoheptanedioate-D-alanine [cytosol] + ADP [cytosol] + H+ [cytosol] + Phosphate [cytosol]
   Genes: (WP_046105533.1 and WP_046105534.1 and WP_046105535.1 and WP_046105536.1 and WP_046105537.1) or (WP_046105533.1 and WP_046105534.1 and WP_046105535.1 and WP_046105536.1 and WP_084619877.1)

14. Tetrapeptide L,D-carboxypeptidase (4PCP)
   L-alanine-D-glutamate-meso-2,6-diaminoheptanedioate-D-alanine + H2O => L-alanine-D-glutamate-meso-2,6-diaminoheptanedioate + D-Alanine  (cytosol)

15. Murein lytic transglycosylase (murein4p3p) (periplasm) (MLTGY2pp)
   Two linked disacharide tetrapeptide and tripeptide murein units (uncrosslinked, middle of chain) => N-Acetyl-D-glucosamine(anhydrous)N-Acetylmuramyl-tripeptide + N-Acetyl-D-glucosamine(anhydrous)N-Acetylmuramyl-tetrapeptide  (periplasm)
   Genes: WP_046105593.1 or WP_084620598.1

Genes: WP_046105533.1, WP_046105534.1, WP_046105535.1, WP_046105536.1, WP_046105537.1, WP_084619877.1, WP_046106149.1, WP_084620084.1, WP_046103332.1, WP_052715778.1, WP_046103338.1, WP_046104906.1, WP_046105634.1, WP_052715705.1, WP_052715711.1, WP_052715790.1, WP_046105593.1, WP_084620598.1